L-threonine degradation via oxydo-reductase pathway in Photobacterium andalusiense

Class: Amino-acid degradation. Proteins placed by automatic annotation (unreviewed entries).

Sub-pathway: glycine from L-threonine
Step 1 of 2: L-threonine 3-dehydrogenase (EC 1.1.1.103). Genes: tdh (PAND9192_00640, A0A1Y6MAA7)
  L-threonine + NAD(+) = (2S)-2-amino-3-oxobutanoate + NADH + H(+) [RHEA:13161]
Step 2 of 2: glycine C-acetyltransferase (EC 2.3.1.29). Genes: kbl (PAND9192_00639, A0A1Y6M8E7)
  glycine + acetyl-CoA = (2S)-2-amino-3-oxobutanoate + CoA [RHEA:20736]
